A KEGG organism pathway
Organism: Phyllostomus discolor (pale spear-nosed bat) (Eukaryotes > Animals > Mammals > Chiroptera)
Genes are placed on KEGG's reference pathway by orthology. The organism may not use every step.

Reactions:
Malonyl-[acp] methyl ester => 3-Ketoglutaryl-[acp] methyl ester. Malonyl-[acp] methyl ester + Malonyl-[acyl-carrier protein] <=> 3-Ketoglutaryl-[acp] methyl ester + CO2 + Acyl-carrier protein (R10115, EC 2.3.1.179). Catalysed by 3-oxoacyl-[acyl-carrier-protein] synthase II: OXSM (114501992).
Glutaryl-[acp] methyl ester => 3-Ketopimeloyl-[acp] methyl ester. Glutaryl-[acp] methyl ester + Malonyl-[acyl-carrier protein] <=> 3-Ketopimeloyl-[acp] methyl ester + CO2 + Acyl-carrier protein (R10119, EC 2.3.1.179). Catalysed by 3-oxoacyl-[acyl-carrier-protein] synthase II: OXSM.
Biotin => Biotinyl-5'-AMP. ATP + Biotin <=> Diphosphate + Biotinyl-5'-AMP (R01074, EC 6.3.4.10, 6.3.4.11, 6.3.4.15, 6.3.4.9). Catalysed by biotin---protein ligase: HLCS (114490841).
Biotinyl-5'-AMP => Holo-[carboxylase]. Biotinyl-5'-AMP + Apo-[carboxylase] <=> AMP + Holo-[carboxylase] (R05145, EC 6.3.4.10, 6.3.4.11, 6.3.4.15, 6.3.4.9). Catalysed by biotin---protein ligase: HLCS.
Biocytin => L-Lysine + Biotin. Biocytin + H2O <=> Biotin + L-Lysine (R01077, EC 3.5.1.12). Catalysed by biotinidase: BTD (114502076).

The pathway described above: Biotin metabolism - Phyllostomus discolor (pale spear-nosed bat)
KEGG pathway pdic00780
Class: Metabolism > Metabolism of cofactors and vitamins

Biotin (vitamin H or vitamin B7) is the essential cofactor of biotin-dependent carboxylases, such as pyruvate carboxylase and acetyl-CoA carboxylase. Mammals cannot synthesize biotin, while in bacteria, fungi, and plants it is synthesized from pimelate thioester through different pathways. In E. coli and many organisms, pimelate thioester is derived from malonyl-ACP. The pathway starts with the methylation to malonyl-ACP methyl ester, followed by the fatty acid chain elongation cycle to form pimeloyl-ACP methyl ester, which is then demethylated to form pimeloyl-ACP. Pimeloyl-ACP is converted to biotin through the final four steps in the biotin bicyclic ring assembly, which are conserved among biotin-producing organisms. In B. subtilis, biotin is derived from pimeloyl-ACP formed by oxidative cleavage of long-chain acyl-ACPs. Some bacteria synthesize biotin from pimeloyl-CoA derived from pimelate. Biotin is covalently attached to biotin-dependent carboxylase by biotin protein ligase, also known as holocarboxylase synthase in mammals, to form an active holocarboxylase. After degradation of the biotinylated carboxylase into biocytin, it is further degraded by biotinidase to release free biotin, which is recycled in holocarboxylase synthesis. Biotin is catabolized by beta-oxidation of the valeric acid side chain or oxidation of sulfur in the heterocyclic ring.
